Carbohydrate-active enzymes of one genome, by CAZy family (locus or protein name [GenBank protein]).
Glycoside Hydrolases (GH) in 7 proteins; GlycosylTransferases (GT) in 15 proteins; Carbohydrate Esterases (CE) in 1 proteins; Carbohydrate-Binding Modules (CBM) in 3 proteins

GH3 (1): P7C93_04290 (NagZ) [WFD99191.1]
GH23+CBM50+CBM50 (1): P7C93_06475 [WFD99595.1]
GH31 (1): P7C93_06030 [WFD99512.1]
GH102 (1): P7C93_01045 [WFE00019.1]
GH103 (1): P7C93_02585 [WFE00303.1]
GHnc (2): P7C93_04135 [WFD99161.1]; P7C93_03925 (MltG) [WFD99120.1]
GT1 (1): P7C93_02940 [WFE00369.1]
GT4 (3): P7C93_01920 [WFE00179.1]; P7C93_01880 [WFE00171.1]; P7C93_01900 [WFE00175.1]
GT9 (2): P7C93_04085 [WFD99151.1]; P7C93_00260 (WaaC) [WFD99864.1]
GT19 (1): P7C93_03865 (LpxB) [WFD99108.1]
GT28 (1): P7C93_06090 (MurG) [WFD99524.1]
GT30 (1): P7C93_00265 [WFD99865.1]
GT51 (1): P7C93_07070 [WFD99707.1]
GT104 (1): P7C93_02900 (EarP) [WFE00361.1]
GT119 (2): P7C93_06095 (FtsW) [WFD99525.1]; P7C93_00780 (RodA) [WFD99966.1]
GT121 (1): P7C93_05775 [WFD99468.1]
GTnc (1): P7C93_03480 [WFE00471.1]
CE11 (1): P7C93_06060 (LpxC) [WFD99518.1]
CBM50 (2): P7C93_04540 [WFD99239.1]; P7C93_01480 (LysM) [WFE00098.1]

This is Taylorella equigenitalis BA-1150-3A-2018.